DTTP biosynthesis in Streptomyces paromomycinus

Class: Pyrimidine metabolism. Proteins placed by automatic annotation (unreviewed entries).

Member: thymidylate synthase (FAD) (EC 2.1.1.148). Genes: thyX (GKJPGBOP_02268, A0A401VZT0)
  dUMP + (6R)-5,10-methylene-5,6,7,8-tetrahydrofolate + NADPH + H(+) = dTMP + (6S)-5,6,7,8-tetrahydrofolate + NADP(+) [RHEA:29043]
